UDP-alpha-D-glucuronate biosynthesis in Aurantimicrobium photophilum

Class: Nucleotide-sugar biosynthesis. Proteins placed by automatic annotation (unreviewed entries).

Sub-pathway: UDP-alpha-D-glucuronate from UDP-alpha-D-glucose
Step 1 of 1: UDP-glucose 6-dehydrogenase (EC 1.1.1.22). Genes: AURMO_00307 (A0A2Z3RVJ0)
  UDP-alpha-D-glucose + 2 NAD(+) + H2O = UDP-alpha-D-glucuronate + 2 NADH + 3 H(+) [RHEA:23596]
